L-lysine biosynthesis via DAP pathway in Methanosalsum zhilinae DSM 4017

Class: Amino-acid biosynthesis. Proteins placed by automatic annotation (unreviewed entries).

Sub-pathway: (S)-tetrahydrodipicolinate from L-aspartate
Step 1 of 4: aspartate kinase (EC 2.7.2.4). Genes: Mzhil_1729 (F7XQA2)
  L-aspartate + ATP = 4-phospho-L-aspartate + ADP [RHEA:23776]
Step 2 of 4: aspartate-semialdehyde dehydrogenase (EC 1.2.1.11). Genes: asd (Mzhil_1976, F7XKU5)
  L-aspartate 4-semialdehyde + phosphate + NADP(+) = 4-phospho-L-aspartate + NADPH + H(+) [RHEA:24284]
Step 3 of 4: 4-hydroxy-tetrahydrodipicolinate synthase (EC 4.3.3.7). Genes: dapA (Mzhil_0307, F7XNZ3)
  L-aspartate 4-semialdehyde + pyruvate = (2S,4S)-4-hydroxy-2,3,4,5-tetrahydrodipicolinate + H2O + H(+) [RHEA:34171]
Step 4 of 4: 4-hydroxy-tetrahydrodipicolinate reductase (EC 1.17.1.8). Genes: dapB (Mzhil_0308, F7XNZ4)
  (S)-2,3,4,5-tetrahydrodipicolinate + NADP(+) + H2O = (2S,4S)-4-hydroxy-2,3,4,5-tetrahydrodipicolinate + NADPH + H(+) [RHEA:35331]
  (S)-2,3,4,5-tetrahydrodipicolinate + NAD(+) + H2O = (2S,4S)-4-hydroxy-2,3,4,5-tetrahydrodipicolinate + NADH + H(+) [RHEA:35323]

Sub-pathway: DL-2,6-diaminopimelate from LL-2,6-diaminopimelate
Step 1 of 1: diaminopimelate epimerase (EC 5.1.1.7). Genes: dapF (Mzhil_1476, F7XNV8)
  (2S,6S)-2,6-diaminopimelate = meso-2,6-diaminopimelate [RHEA:15393]

Sub-pathway: L-lysine from DL-2,6-diaminopimelate
Step 1 of 1: diaminopimelate decarboxylase (EC 4.1.1.20). Genes: lysA (Mzhil_0686, F7XK88)
  meso-2,6-diaminopimelate + H(+) = L-lysine + CO2 [RHEA:15101]
